Organism: Calditerricola satsumensis. Proteins placed by automatic annotation (unreviewed entries).

Member: glucose-6-phosphate isomerase (EC 5.3.1.9). Genes: pgi (GCM10007043_08620, A0A8J3B6F3)
  alpha-D-glucose 6-phosphate = beta-D-fructose 6-phosphate [RHEA:11816]
Member: triose-phosphate isomerase (EC 5.3.1.1). Genes: tpi (GCM10007043_15770, A0A8J3FD12)
  D-glyceraldehyde 3-phosphate = dihydroxyacetone phosphate [RHEA:18585]
Member: phosphoenolpyruvate carboxykinase (ATP) (EC 4.1.1.49). Genes: pckA1 (GCM10007043_00640, A0A8J3B9G7)
  oxaloacetate + ATP = phosphoenolpyruvate + ADP + CO2 [RHEA:18617]
Member: L-serine ammonia-lyase (EC 4.3.1.17). Genes: sdaAB (GCM10007043_01890, A0A8J3F992)
  L-serine = pyruvate + NH4(+) [RHEA:19169]

Pathway: gluconeogenesis (carbohydrate biosynthesis) in Calditerricola satsumensis.
